Organism: Luteimonas chenhongjianii. Proteins placed by automatic annotation (unreviewed entries).

Sub-pathway: malonyl-CoA from acetyl-CoA
Step 1 of 1: biotin carboxylase (EC 6.3.4.14). Genes: accC (CNR27_04875, A0A290XD46)
  N(6)-biotinyl-L-lysyl-[protein] + hydrogencarbonate + ATP = N(6)-carboxybiotinyl-L-lysyl-[protein] + ADP + phosphate + H(+) [RHEA:13501]
Step 1 of 1: acetyl-CoA carboxytransferase (EC 2.1.3.15). Genes: accD (CNR27_06985, A0A290XDL0), accA (CNR27_11915, A0A290XFY6)
  N(6)-carboxybiotinyl-L-lysyl-[protein] + acetyl-CoA = N(6)-biotinyl-L-lysyl-[protein] + malonyl-CoA [RHEA:54728]

Pathway: malonyl-CoA biosynthesis (lipid metabolism) in Luteimonas chenhongjianii.
